A KEGG organism pathway
Organism: Marinicellulosiphila megalodicopiae (Prokaryotes > Bacteria > other Gammaproteobacteria > Marinicellulosiphila)
Genes are placed on KEGG's reference pathway by orthology. The organism may not use every step.
Only part of this genome's gene assignments is listed here.

Reactions
* Succinate + Quinone => Fumarate + Hydroquinone. Quinone + Succinate <=> Hydroquinone + Fumarate (R02164, EC 1.3.5.1). Catalysed by succinate dehydrogenase flavoprotein subunit: TYM08_P2879.

Other genes on the map
* TYM08_P2500: ubiquinol-cytochrome c reductase iron-sulfur subunit [K00411; EC 7.1.1.8]
* TYM08_P3698: F-type H+-transporting ATPase subunit gamma [K02115]

The pathway described above: Oxidative phosphorylation - Marinicellulosiphila megalodicopiae
KEGG pathway mmeg00190
Class: Metabolism > Energy metabolism

Modules complete in this genome
* Succinate dehydrogenase, prokaryotes (M00149)
* Cytochrome bc1 complex respiratory unit (M00151)
* F-type ATPase, prokaryotes and chloroplasts (M00157)
